MapMan bin: Protein homeostasis > proteolysis > metallopeptidase activities > carboxypeptidase activities > M14-class carboxypeptidase
Species: Musa acuminata
Database: MapMan bin assignment (PLAZA 5.0)
Identifier: 19.4.5.7.1
Parent bin: Protein homeostasis > proteolysis > metallopeptidase activities > carboxypeptidase activities

Genes assigned to this bin (1):
- Ma04_g04710
